2-Oxoglutarate Decarboxylation to Succinyl-CoA (SMP0347140, PW352895)

Organism: Escherichia coli HS
Category: Metabolite Pathway / Metabolic
Propagated by homology from SMP0002120

Description:
2-oxoglutarate dehydrogenase complex is consisted of oxoglutarate decarboxylase, dihydrolipoyl succinyltransferase and dihydrolipoyl dehydrogenase), which is a rate-limiting enzyme of the citric acid cycle (TCA cycle) in prokaryote. The reaction that catalyzed by 2-oxoglutarate dehydrogenase complex can be generalized as 2-oxoglutarate + coenzyme A + NAD+ → succinyl-CoA + CO2 + NADH. During the OGDHC reaction cycle, 2-oxoglutarate is bound and decarboxylated by E1(o), a thiamin-diphosphate cofactor containing enzyme. The succinyl group is transferred to the lipoyl domain of E2(o) where it is carried to the active site and transferred to coenzyme A, forming succinyl-CoA. During this transfer the lipoyl group is reduced to dihydrolipoyl. The succinyl-CoA is released and the lipoyl domain of E2(o) is oxidized by E3 via transfer of protons to NAD, forming NADH and regenerating the lipoyl group back to lipoyllysine for another cycle. Under aerobic growth conditions the OGDHC not only catalyzes a key reaction in the TCA cycle, it also provides succinyl-CoA for methionine and lysine biosynthesis, the latter pathway also leading to peptidoglycan biosynthesis. The synthesis of the OGDHC is repressed by anaerobiosis and is also subject to glucose repression. It is induced by aerobic growth on acetate. (EcoCyc)

Proteins:
2-oxoglutarate dehydrogenase E1 component; Dihydrolipoyllysine-residue succinyltransferase component of 2-oxoglutarate dehydrogenase complex; lipoamide dehydrogenase

Genes in the diagram:
sucA, sucB, lpd

Compounds and other labels in the diagram:
a [2-oxoglutarate dehydrogenase E2 protein] N6-dihydrolipoyl-L-lysine; a [2-oxoglutarate dehydrogenase E2 protein] N6-lipoyl-L-lysine; a [2-oxoglutarate dehydrogenase E2 protein] N6-S-succinyldihydrolipoyl-L-lysine; Carbon dioxide; Coenzyme A; Hydrogen Ion; NAD; NADH; Oxoglutaric acid; Succinyl-CoA

Reactions among these elements:
1. a [2-oxoglutarate dehydrogenase E2 protein] N6-dihydrolipoyl-L-lysine + NAD => a [2-oxoglutarate dehydrogenase E2 protein] N6-lipoyl-L-lysine + NADH + Hydrogen Ion; catalyst: lipoamide dehydrogenase

References:
PMID 6376123, PMID 8905232, PMID 9278503, PMID 6376124, PMID 6352260, PMID 8202364